EMBL GEMs Streptococcus ictaluri 707 05: Nitrogen metabolism
Organism: Streptococcus ictaluri 707 05
3 reactions and 1 gene.
The model file names no subsystems; reactions are grouped by the subsystem or pathway that their identifiers have in BiGG, VMH, KEGG or MetaCyc, so a group may be only a fragment of its pathway.

- ATP + CO2 + Ammonium <-> ADP + Carbamoyl phosphate + 2 H+ in the cytosol. Carbamate kinase (EC 2.7.2.2), encoded by WP_008087963.1.
- 3 Ubiquinol-8 [cytosol] + 2 H+ [periplasm] + Nitrite [periplasm] -> 3 Ubiquinone-8 [cytosol] + 2 H2O [periplasm] + Ammonium [periplasm]. Nitrite Reductase (Ubiquinole-8, periplasm), no gene assigned.
- 3 Menaquinol 8 [cytosol] + 2 H+ [periplasm] + Nitrite [periplasm] -> 3 Menaquinone 8 [cytosol] + 2 H2O [periplasm] + Ammonium [periplasm]. Nitrite Reductase (Menaquinole-8, periplasm), no gene assigned.